MapMan bin: RNA biosynthesis > RNA polymerase II-dependent transcription > transcription initiation > TFIIf basal transcription factor heterodimer > subunit alpha
Species: Carica papaya
Database: MapMan bin assignment (PLAZA 5.0)
Identifier: 15.3.3.4.1
Parent bin: RNA biosynthesis > RNA polymerase II-dependent transcription > transcription initiation > TFIIf basal transcription factor heterodimer

Genes assigned to this bin (1):
- Cpa.g.sc75.120
